Pathway: Pyruvate metabolism - Glutamicibacter sp. ZJUTW
KEGG pathway glu00620
Organism: Glutamicibacter sp. ZJUTW (Prokaryotes > Bacteria > Actinomycetota > Glutamicibacter)
The steps and any description are KEGG's general ones. This genome's genes are matched to them by orthology.
Class: Metabolism > Carbohydrate metabolism

[Pyruvate oxidation, pyruvate => acetyl-CoA (module M00307, complete in this genome)]
Step 1: Pyruvate + Thiamin diphosphate => 2-(alpha-Hydroxyethyl)thiamine diphosphate. Pyruvate + Thiamin diphosphate <=> 2-(alpha-Hydroxyethyl)thiamine diphosphate + CO2 (R00014, EC 1.2.4.1). Catalysed by pyruvate dehydrogenase E1 component: aceE (F0M17_07720).
Step 2: 2-(alpha-Hydroxyethyl)thiamine diphosphate + Enzyme N6-(lipoyl)lysine <=> [Dihydrolipoyllysine-residue acetyltransferase] S-acetyldihydrolipoyllysine + Thiamin diphosphate (R03270, EC 1.2.4.1). Catalysed by pyruvate dehydrogenase E1 component: aceE.
Step 3: [Dihydrolipoyllysine-residue acetyltransferase] S-acetyldihydrolipoyllysine <=> Acetyl-CoA + Enzyme N6-(dihydrolipoyl)lysine. Acetyl-CoA + Enzyme N6-(dihydrolipoyl)lysine <=> CoA + [Dihydrolipoyllysine-residue acetyltransferase] S-acetyldihydrolipoyllysine (R02569, EC 2.3.1.12). Catalysed by pyruvate dehydrogenase E2 component (dihydrolipoyllysine-residue acetyltransferase): sucB (F0M17_10265).
  Alternative to steps 1-3: Pyruvate => Acetyl-CoA. Pyruvate + CoA + NAD+ <=> Acetyl-CoA + CO2 + NADH + H+ (R00209, EC 1.2.1.104). Catalysed by pyruvate dehydrogenase E1 component: aceE; dihydrolipoyl dehydrogenase: lpdA (F0M17_10260); pyruvate dehydrogenase E2 component (dihydrolipoyllysine-residue acetyltransferase): sucB.
Step 4: Enzyme N6-(dihydrolipoyl)lysine <=> Enzyme N6-(lipoyl)lysine. Enzyme N6-(dihydrolipoyl)lysine + NAD+ <=> Enzyme N6-(lipoyl)lysine + NADH + H+ (R07618, EC 1.8.1.4). Catalysed by dihydrolipoyl dehydrogenase: lpdA.

[Further reactions]
  Pyruvate <=> Phosphoenolpyruvate. ATP + Pyruvate + H2O <=> AMP + Phosphoenolpyruvate + Orthophosphate (R00199, EC 2.7.9.2). Catalysed by pyruvate, water dikinase: F0M17_15635, F0M17_15640.
  Phosphoenolpyruvate => Pyruvate. ATP + Pyruvate <=> ADP + Phosphoenolpyruvate (R00200, EC 2.7.1.40). Catalysed by pyruvate kinase: pyk (F0M17_09805).
  Acetate <=> Acetyl adenylate. ATP + Acetate <=> Diphosphate + Acetyl adenylate (R00316, EC 6.2.1.1). Catalysed by acetyl-CoA synthetase: acs (F0M17_01265), F0M17_07555, F0M17_07560, acs (F0M17_12300).
  Acetyl adenylate <=> Acetyl-CoA. Acetyl adenylate + CoA <=> AMP + Acetyl-CoA (R00236, EC 6.2.1.1). Catalysed by acetyl-CoA synthetase: acs, F0M17_07555, F0M17_07560.
  Acetyl-CoA => Acetoacetyl-CoA. 2 Acetyl-CoA <=> CoA + Acetoacetyl-CoA (R00238, EC 2.3.1.9). Catalysed by acetyl-CoA C-acetyltransferase: F0M17_08115, F0M17_09470, F0M17_14105.
  Acetyl-CoA => (S)-Malate. (S)-Malate + CoA <=> Acetyl-CoA + H2O + Glyoxylate (R00472, EC 2.3.3.9). Catalysed by malate synthase: F0M17_01625, aceB (F0M17_16225).
  (S)-Malate <=> Pyruvate. (S)-Malate + NAD+ <=> Pyruvate + CO2 + NADH + H+ (R00214, EC 1.1.1.38). Catalysed by malate dehydrogenase (oxaloacetate-decarboxylating): F0M17_13945, F0M17_16230.
  Pyruvate => Oxaloacetate. ATP + Pyruvate + HCO3- <=> ADP + Orthophosphate + Oxaloacetate (R00344, EC 6.4.1.1). Catalysed by pyruvate carboxylase: F0M17_05945.
  Pyruvate => Acetate. Pyruvate + Ubiquinone + H2O <=> Acetate + Ubiquinol + CO2 (R03145, EC 1.2.5.1). Catalysed by pyruvate dehydrogenase (quinone): poxB (F0M17_08980).
  Acetate <=> Acetyl-CoA. Succinyl-CoA + Acetate <=> Acetyl-CoA + Succinate (R10343, EC 2.8.3.18). Catalysed by succinyl-CoA:acetate CoA-transferase: F0M17_16565.
  Acetyl-CoA => Malonyl-CoA. ATP + Acetyl-CoA + HCO3- <=> ADP + Orthophosphate + Malonyl-CoA (R00742, EC 6.4.1.2). Catalysed by acetyl-CoA/propionyl-CoA/long-chain acyl-CoA carboxylase, biotin carboxylase, biotin carboxyl carrier protein: F0M17_03340, F0M17_04205.
  Acetyl-CoA => alpha-Isopropylmalate. alpha-Isopropylmalate + CoA <=> Acetyl-CoA + 3-Methyl-2-oxobutanoic acid + H2O (R01213, EC 2.3.3.13). Catalysed by 2-isopropylmalate synthase: leuA (F0M17_08445).
  (R)-Lactate => Pyruvate. (R)-Lactate + Acceptor <=> Pyruvate + Reduced acceptor (R00297, EC 1.1.99.6). Catalysed by D-lactate dehydrogenase: F0M17_00735.
  Phosphoenolpyruvate => Pyruvate. Nucleoside triphosphate + Pyruvate <=> NDP + Phosphoenolpyruvate (R02320, EC 2.7.1.40). Catalysed by pyruvate kinase: pyk.
  Oxaloacetate <=> Phosphoenolpyruvate. GTP + Oxaloacetate <=> GDP + Phosphoenolpyruvate + CO2 (R00431, EC 4.1.1.32). Catalysed by phosphoenolpyruvate carboxykinase (GTP): F0M17_02585.
  Oxaloacetate <=> Phosphoenolpyruvate. ITP + Oxaloacetate <=> IDP + Phosphoenolpyruvate + CO2 (R00726, EC 4.1.1.32). Catalysed by phosphoenolpyruvate carboxykinase (GTP): F0M17_02585.
  (S)-Malate <=> Fumarate. (S)-Malate <=> Fumarate + H2O (R01082, EC 4.2.1.2). Catalysed by fumarate hydratase, class I: F0M17_12560; fumarate hydratase, class II: F0M17_03915.
  (S)-Malate <=> Oxaloacetate. (S)-Malate + FAD <=> Oxaloacetate + FADH2 (R01257, EC 1.1.5.4). Catalysed by malate dehydrogenase (quinone): F0M17_06980.
  (S)-Lactate => Pyruvate. (S)-Lactate + 2 Ferricytochrome c <=> Pyruvate + 2 Ferrocytochrome c + 2 H+ (R00196, EC 1.1.2.3). Catalysed by L-lactate dehydrogenase (cytochrome): F0M17_14850.
  Ethanol <=> Acetaldehyde. Ethanol + NADP+ <=> Acetaldehyde + NADPH + H+ (R00746, EC 1.1.1.2). Catalysed by alcohol dehydrogenase (NADP+): F0M17_05240.
  Acetaldehyde <=> Acetate. Acetaldehyde + NAD+ + H2O <=> Acetate + NADH + H+ (R00710, EC 1.2.1.3). Catalysed by aldehyde dehydrogenase (NAD+): F0M17_00265, F0M17_15610.
  Acetaldehyde <=> Acetate. Acetaldehyde + NADP+ + H2O <=> Acetate + NADPH + H+ (R00711, EC 1.2.1.-). Catalysed by aldehyde dehydrogenase: F0M17_00675.
  Ethanol <=> Acetaldehyde. Ethanol + NAD+ <=> Acetaldehyde + NADH + H+ (R00754, EC 1.1.1.1). Catalysed by alcohol dehydrogenase, propanol-preferring: adhP (F0M17_00680).

[Compounds on the reference map, across all species]
Pyruvate; Acetyl-CoA; Acetate; Oxaloacetate; Succinate; Formate; Thiamin diphosphate; Phosphoenolpyruvate; Malonyl-CoA; Acetaldehyde; Fumarate; (S)-Malate; (S)-Lactate; Acetyl phosphate; (R)-Lactate; Acetoacetyl-CoA; (S)-Lactaldehyde; Ethanol; Methylglyoxal; (R)-Lactaldehyde; (R)-2-Hydroxybutane-1,2,4-tricarboxylate; (R)-2-Ethylmalate; alpha-Isopropylmalate; Acetylenedicarboxylate; (R)-S-Lactoylglutathione; 2-Hydroxyethylenedicarboxylate; 2-(alpha-Hydroxyethyl)thiamine diphosphate; Acetyl adenylate; 2-Propylmalate; Enzyme N6-(lipoyl)lysine; Enzyme N6-(dihydrolipoyl)lysine; [Dihydrolipoyllysine-residue acetyltransferase] S-acetyldihydrolipoyllysine

[Modules complete in this genome]
  Pyruvate oxidation, pyruvate => acetyl-CoA (M00307)

[Related pathways]
  Glycolysis / Gluconeogenesis; Citrate cycle (TCA cycle); Fatty acid biosynthesis; Alanine, aspartate and glutamate metabolism; Glycine, serine and threonine metabolism; Valine, leucine and isoleucine biosynthesis; Lysine biosynthesis; Glyoxylate and dicarboxylate metabolism; Propanoate metabolism; Butanoate metabolism; Nicotinate and nicotinamide metabolism
